MapMan bin: RNA processing > organelle machinery > pre-mRNA splicing > mitochondrial RNA splicing > group-II intron splicing > splicing factor (MISF74)
Species: Tarenaya hassleriana
Database: MapMan bin assignment (PLAZA 5.0)
Identifier: 16.11.4.2.1.12
Parent bin: RNA processing > organelle machinery > pre-mRNA splicing > mitochondrial RNA splicing > group-II intron splicing

Genes assigned to this bin (1):
- THA.LOC104825900
